Biotin biosynthesis in Megalodesulfovibrio gigas DSM 1382 = ATCC 19364

Class: Cofactor biosynthesis. Proteins placed by automatic annotation (unreviewed entries).

Sub-pathway: biotin from 7,8-diaminononanoate
Step 2 of 2: biotin synthase (EC 2.8.1.6). Genes: bioB (DGI_1444, T2GAG9)
  (4R,5S)-dethiobiotin + (sulfur carrier)-SH + 2 reduced [2Fe-2S]-[ferredoxin] + 2 S-adenosyl-L-methionine = (sulfur carrier)-H + biotin + 2 5'-deoxyadenosine + 2 L-methionine + 2 oxidized [2Fe-2S]-[ferredoxin] [RHEA:22060]
